D-ribose degradation in Sporolactobacillus laevolacticus DSM 442

Class: Carbohydrate metabolism. Proteins placed by automatic annotation (unreviewed entries).

Sub-pathway: D-ribose 5-phosphate from beta-D-ribopyranose
Step 2 of 2: ribokinase (EC 2.7.1.15). Genes: rbsK (P343_06115, V6IZ01)
  D-ribose + ATP = D-ribose 5-phosphate + ADP + H(+) [RHEA:13697]
